# Carbapenem biosynthesis - Pimelobacter simplex
KEGG pathway psim00332
Organism: Pimelobacter simplex (Prokaryotes > Bacteria > Actinomycetota > Pimelobacter)
Projected from a reference pathway through KEGG orthologs, so not all of it need apply to this organism.
Class: Metabolism > Biosynthesis of other secondary metabolites

Reactions
* L-Glutamate => L-Glutamyl 5-phosphate. ATP + L-Glutamate <=> ADP + L-Glutamyl 5-phosphate (R00239, EC 2.7.2.11). Catalysed by glutamate 5-kinase: KR76_19415.
* L-Glutamyl 5-phosphate => L-Glutamate 5-semialdehyde. L-Glutamate 5-semialdehyde + Orthophosphate + NADP+ <=> L-Glutamyl 5-phosphate + NADPH + H+ (R03313, EC 1.2.1.41). Catalysed by glutamate-5-semialdehyde dehydrogenase: KR76_17830.
